Nucleotide Salvage Pathway in Oceanobacillus iheyensis HTE831
Subsystem of EMBL GEMs Oceanobacillus iheyensis HTE831, a genome-scale metabolic model of Oceanobacillus iheyensis HTE831. It holds 89 reactions and 46 genes.
The model file names no subsystems; reactions are grouped by the subsystem or pathway that their identifiers have in BiGG, VMH, KEGG or MetaCyc, so a group may be only a fragment of its pathway.

- AMP + ATP ⇌ 2 ADP in the cytosol. Adenylate kinase (EC 2.7.4.3), encoded by WP_011064543.1.
- ATP + H+ + H2O → ITP + Ammonium in the cytosol. ATP amine hydrolysis (spontaneous) (EC 3.5.4.18), spontaneous (no gene).
- H2O + ITP → H+ + IDP + Phosphate in the cytosol. Nucleoside-triphosphatase (ITP) (EC 3.6.1.5), encoded by WP_011065911.1 or WP_011066631.1.
- H2O + ITP → H+ + IMP + Diphosphate in the cytosol. Nucleoside triphosphate pyrophosphorylase (itp) (EC 3.6.1.8), encoded by WP_011064468.1 or WP_011066500.1.
- Cytosine + H+ + H2O → Ammonium + Uracil in the cytosol. Cytosine deaminase (EC 3.5.4.1), encoded by WP_011065669.1.
- Deoxyuridine + Phosphate ⇌ 2-Deoxy-D-ribose 1-phosphate + Uracil in the cytosol. Deoxyuridine phosphorylase (EC 2.4.2.4), encoded by WP_011066240.1.
- Deoxyadenosine + Phosphate ⇌ 2-Deoxy-D-ribose 1-phosphate + Adenine in the cytosol. Purine-nucleoside phosphorylase (Deoxyadenosine) (EC 2.4.2.1), encoded by WP_011066241.1 or WP_011066737.1.
- Deoxyguanosine + Phosphate ⇌ 2-Deoxy-D-ribose 1-phosphate + Guanine in the cytosol. Purine-nucleoside phosphorylase (Deoxyguanosine) (EC 2.4.2.4), encoded by WP_011066241.1 or WP_011066737.1.
- Deoxyinosine + Phosphate ⇌ 2-Deoxy-D-ribose 1-phosphate + Hypoxanthine in the cytosol. Purine-nucleoside phosphorylase (Deoxyinosine) (EC 2.4.2.4), encoded by WP_011066241.1 or WP_011066737.1.
- Phosphate + Thymidine ⇌ 2-Deoxy-D-ribose 1-phosphate + Thymine in the cytosol. Thymidine phosphorylase (EC 2.4.2.4), encoded by WP_011066240.1.
- Hypoxanthine + 5-Phospho-alpha-D-ribose 1-diphosphate → IMP + Diphosphate in the cytosol. Hypoxanthine phosphoribosyltransferase (Hypoxanthine) (EC 2.4.2.8), encoded by WP_011064480.1.
- Inosine + Phosphate ⇌ Hypoxanthine + Alpha-D-Ribose 1-phosphate in the cytosol. Purine-nucleoside phosphorylase (Inosine) (EC 2.4.2.15), encoded by WP_011066241.1 or WP_011066737.1.
- Adenosine + Phosphate ⇌ Adenine + Alpha-D-Ribose 1-phosphate in the cytosol. Purine-nucleoside phosphorylase (Adenosine) (EC 2.4.2.1), encoded by WP_011066241.1 or WP_011066737.1.
- Adenine + H+ + H2O → Hypoxanthine + Ammonium in the cytosol. Adenine deaminase (EC 3.5.4.2), encoded by WP_011065159.1 or WP_011065375.1 or WP_011065432.1.
- Adenine + 5-Phospho-alpha-D-ribose 1-diphosphate → AMP + Diphosphate in the cytosol. Adenine phosphoribosyltransferase (EC 2.4.2.8), encoded by WP_011066420.1.
- Guanosine + Phosphate ⇌ Guanine + Alpha-D-Ribose 1-phosphate in the cytosol. Purine-nucleoside phosphorylase (Guanosine) (EC 2.4.2.15), encoded by WP_011066241.1 or WP_011066737.1.
- Guanine + H+ + H2O → Ammonium + Xanthine in the cytosol. Guanine deaminase (EC 3.5.4.3), encoded by WP_011064789.1.
- Phosphate + Xanthosine ⇌ Alpha-D-Ribose 1-phosphate + Xanthine in the cytosol. Purine-nucleoside phosphorylase (Xanthosine) (EC 2.4.2.1), encoded by WP_011066241.1 or WP_011066737.1.
- Phosphate + Uridine ⇌ Alpha-D-Ribose 1-phosphate + Uracil in the cytosol. Pyrimidine-nucleoside phosphorylase (uracil) (EC 2.4.2.3), encoded by WP_011066240.1.
- 5-Phospho-alpha-D-ribose 1-diphosphate + Uracil → Diphosphate + UMP in the cytosol. Uracil phosphoribosyltransferase (EC 2.4.2.9), encoded by WP_011065888.1 or WP_011067381.1.
- H2O + UMP → Phosphate + Uridine in the cytosol. 5'-nucleotidase (UMP) (EC 3.1.3.5), encoded by WP_011065002.1 or WP_011067020.1.
- ATP + Uridine → ADP + H+ + UMP in the cytosol. Uridine kinase  ATPUridine (EC 2.7.1.48), encoded by WP_011066399.1.
- ATP + UMP ⇌ ADP + UDP in the cytosol. UMP kinase (EC 2.7.4.4), encoded by WP_011065988.1 or WP_011066200.1.
- GTP + Uridine → GDP + H+ + UMP in the cytosol. Uridine kinase (GTP:Uridine) (EC 2.7.1.48), encoded by WP_011066399.1.
- 5-Phospho-alpha-D-ribose 1-diphosphate + Xanthine → Diphosphate + Xanthosine 5'-phosphate in the cytosol. Xanthine phosphoribosyltransferase (EC 2.4.2.8), encoded by WP_011065462.1.
- H2O + Xanthosine 5'-phosphate → Phosphate + Xanthosine in the cytosol. 5'-nucleotidase (XMP) (EC 3.1.3.5), encoded by WP_011065002.1.
- H2O + Xanthosine → D-Ribose + Xanthine in the cytosol. Xanthosine hydrolase (EC 3.2.2.1), encoded by WP_011066824.1.
- Guanine + 5-Phospho-alpha-D-ribose 1-diphosphate → GMP + Diphosphate in the cytosol. Guanine phosphoribosyltransferase (EC 2.4.2.8), encoded by WP_011064480.1 or WP_011066420.1.
- ATP + GMP ⇌ ADP + GDP in the cytosol. Guanylate kinase (GMP:ATP) (EC 2.7.4.8), encoded by WP_011065903.1.
- GMP + H2O → Guanosine + Phosphate in the cytosol. 5'-nucleotidase (GMP) (EC 3.1.3.5), encoded by WP_011065002.1.
- ATP + CMP ⇌ ADP + CDP in the cytosol. Cytidylate kinase (CMP) (EC 2.7.4.25), encoded by WP_011066200.1.
- ATP + CDP ⇌ ADP + CTP in the cytosol. Nucleoside-diphosphate kinase (ATP:CDP) (EC 2.7.4.6), encoded by WP_011066186.1.
- CTP + H2O → CDP + H+ + Phosphate in the cytosol. Nucleoside-triphosphatase (CTP) (EC 3.6.1.5), encoded by WP_011065911.1.
- CDP + Reduced thioredoxin → DCDP + H2O + Oxidized thioredoxin in the cytosol. Ribonucleoside-diphosphate reductase (CDP) (EC 1.17.4.1), encoded by WP_011066511.1 or (WP_011067484.1 and WP_011067486.1).
- ATP + DCMP ⇌ ADP + DCDP in the cytosol. Cytidylate kinase (dCMP) (EC 2.7.4.25), encoded by WP_011066200.1.
- ATP + DCDP ⇌ ADP + DCTP in the cytosol. Nucleoside-diphosphate kinase (ATP:dCDP) (EC 2.7.4.6), encoded by WP_011066186.1.
- DCTP + H2O → DCMP + H+ + Diphosphate in the cytosol. Nucleoside triphosphate pyrophosphorylase (dctp) (EC 3.6.1.65), encoded by WP_011064468.1 or WP_011064843.1.
- DCMP + H2O → Deoxycytidine + Phosphate in the cytosol. 5'-nucleotidase (dCMP) (EC 3.1.3.89), encoded by WP_011065002.1.
- Deoxycytidine + H+ + H2O → Deoxyuridine + Ammonium in the cytosol. Deoxycytidine deaminase (EC 3.5.4.5), encoded by WP_011066150.1.
- ATP + Deoxyuridine → ADP + DUMP + H+ in the cytosol. Deoxyuridine kinase (ATP:Deoxyuridine) (EC 2.7.1.21), encoded by WP_011067395.1.
- DUMP + H2O → Deoxyuridine + Phosphate in the cytosol. 5'-nucleotidase (dUMP) (EC 3.1.3.89), encoded by WP_011065002.1 or WP_011067020.1.
- DUMP + 5,10-Methylenetetrahydrofolate → 7,8-Dihydrofolate + DTMP in the cytosol. Thymidylate synthase (EC 2.1.1.45), encoded by WP_011064430.1 or WP_011066140.1.
- ATP + DTMP ⇌ ADP + DTDP in the cytosol. DTMP kinase (EC 2.7.4.9), encoded by WP_011064438.1.
- ATP + DTDP ⇌ ADP + DTTP in the cytosol. Nucleoside-diphosphate kinase (ATP:dTDP) (EC 2.7.4.6), encoded by WP_011066186.1.
- DTTP + H2O → DTMP + H+ + Diphosphate in the cytosol. Nucleoside triphosphate pyrophosphorylase (dttp) (EC 3.6.1.19), encoded by WP_011064468.1.
- DTMP + H2O → Phosphate + Thymidine in the cytosol. 5'-nucleotidase (dTMP) (EC 3.1.3.89), encoded by WP_011065002.1 or WP_011067020.1.
- ATP + Thymidine → ADP + DTMP + H+ in the cytosol. Thymidine kinase (ATP:thymidine) (EC 2.7.1.21), encoded by WP_011067395.1.
- ATP + DUMP ⇌ ADP + DUDP in the cytosol. Uridylate kinase (dUMP) (EC 2.7.4.9), encoded by WP_011064438.1 or WP_011065988.1 or WP_011066200.1.
- ATP + DUDP ⇌ ADP + DUTP in the cytosol. Nucleoside-diphosphate kinase (ATP:dUDP) (EC 2.7.4.6), encoded by WP_011066186.1.
- CTP + H2O → CMP + H+ + Diphosphate in the cytosol. Nucleoside triphosphate pyrophosphorylase (ctp) (EC 3.6.1.8), encoded by WP_011064468.1 or WP_011064843.1.
- CTP + Reduced thioredoxin → DCTP + H2O + Oxidized thioredoxin in the cytosol. Ribonucleoside triphosphate reductase  CTP (EC 1.17.4.2), encoded by WP_011064997.1.
- 2 GTP → 2 Diphosphate + Cyclic diguanosine monophosphate in the cytosol. Diguanylate cyclase, encoded by WP_011064989.1 or WP_011066598.1 or WP_011067492.1 or WP_011067615.1 or WP_041544123.1.
- GTP + H+ + H2O → Ammonium + XTP in the cytosol. GTP amine hydrolysis (spontaneous), spontaneous (no gene).
- H2O + XTP → H+ + Diphosphate + Xanthosine 5'-phosphate in the cytosol. Nucleoside triphosphate pyrophosphorylase (xtp) (EC 3.6.1.66), encoded by WP_011066500.1.
- H2O + Inosine → Hypoxanthine + D-Ribose in the cytosol. Inosine hydrolase (EC 3.2.2.8), encoded by WP_011066824.1.
- H2O + 5-Phosphoguanylyl(3->5)guanosine → 2 GMP + H+ in the cytosol. Linear diguanylate phosphodiesterase, no gene assigned.
- ATP + GDP ⇌ ADP + GTP in the cytosol. Nucleoside-diphosphate kinase (ATP:GDP) (EC 2.7.4.6), encoded by WP_011066186.1.
- ATP + UDP ⇌ ADP + UTP in the cytosol. Nucleoside-diphosphate kinase (ATP:UDP) (EC 2.7.4.6), encoded by WP_011066186.1.
- H2O + UTP → H+ + Diphosphate + UMP in the cytosol. Nucleoside triphosphate pyrophosphorylase (utp) (EC 3.6.1.8), encoded by WP_011064468.1.
- Reduced thioredoxin + UTP → DUTP + H2O + Oxidized thioredoxin in the cytosol. Ribonucleoside triphosphate reductase  UTP (EC 1.17.4.2), encoded by WP_011064997.1.
- ATP + H+ + Nicotinate D-ribonucleotide ⇌ Deamino-NAD+ + Diphosphate in the cytosol. Nicotinate-nucleotide adenylyltransferase (EC 2.7.7.18), encoded by WP_011066382.1.
- H2O + UMP → Phosphate + Uridine in the periplasm. 5'-nucleotidase (UMP) (EC 3.1.3.5), encoded by WP_011064903.1.
- DCMP + H2O → Deoxycytidine + Phosphate in the periplasm. 5'-nucleotidase (dCMP) (EC 3.1.3.89), encoded by WP_011064903.1.
- CMP + H2O → Cytidine + Phosphate in the cytosol. 5'-nucleotidase (CMP) (EC 3.1.3.91), encoded by WP_011065002.1.
- Cytidine + H+ + H2O → Ammonium + Uridine in the cytosol. Cytidine deaminase (EC 3.5.4.5), encoded by WP_011066150.1.
- ATP + Cytidine → ADP + CMP + H+ in the cytosol. ATP:cytidine 5'-phosphotransferase (EC 2.7.1.48), encoded by WP_011066399.1.
- Cytidine + GTP → CMP + GDP + H+ in the cytosol. Cytidine kinase (GTP) (EC 2.7.1.48), encoded by WP_011066399.1.
- DAMP + H2O → Deoxyadenosine + Phosphate in the periplasm. 5'-nucleotidase (dAMP) (EC 3.1.3.89), encoded by WP_011064903.1.
- AMP + H2O → Adenosine + Phosphate in the cytosol. 5'-nucleotidase (AMP) (EC 3.1.3.5), encoded by WP_011065002.1.
- Adenosine + ATP → ADP + AMP + H+ in the cytosol. Adenosine kinase (EC 2.7.1.74), encoded by WP_011064417.1.
- GTP + H2O → GDP + H+ + Phosphate in the cytosol. Nucleoside-triphosphatase (GTP) (EC 3.6.5.6), encoded by WP_011065911.1.
- GTP + H2O → GMP + H+ + Diphosphate in the cytosol. Nucleoside triphosphate pyrophosphorylase (gtp) (EC 3.6.1.8), encoded by WP_011064468.1 or WP_011066712.1.
- ATP + H2O → AMP + H+ + Diphosphate in the cytosol. Nucleoside triphosphate pyrophosphorylase (atp) (EC 3.6.1.8), encoded by WP_011064468.1.
- ADP + Reduced thioredoxin → DADP + H2O + Oxidized thioredoxin in the cytosol. Ribonucleoside-diphosphate reductase (ADP) (EC 1.17.4.1), encoded by WP_011066511.1 or (WP_011067484.1 and WP_011067486.1).
- ATP + DAMP ⇌ ADP + DADP in the cytosol. Deoxyadenylate kinase (EC 2.7.4.3), encoded by WP_011064543.1 or WP_011066164.1.
- ATP + DADP ⇌ ADP + DATP in the cytosol. Nucleoside-diphosphate kinase (ATP:dADP) (EC 2.7.4.6), encoded by WP_011066186.1.
- DATP + H+ + H2O → DITP + Ammonium in the cytosol. DATP amine hydrolysis (spontaneous), spontaneous (no gene).
- DITP + H2O → DIMP + H+ + Diphosphate in the cytosol. Nucleoside triphosphate pyrophosphorylase (ditp) (EC 3.6.1.66), encoded by WP_011064468.1 or WP_011066500.1.
- DIMP + H2O → Deoxyinosine + Phosphate in the cytosol. 5'-nucleotidase (dIMP), no gene assigned.
- DATP + H2O → DAMP + H+ + Diphosphate in the cytosol. Nucleoside triphosphate pyrophosphorylase (datp) (EC 3.6.1.19), encoded by WP_011064468.1.
- DAMP + H2O → Deoxyadenosine + Phosphate in the cytosol. 5'-nucleotidase (dAMP) (EC 3.1.3.89), encoded by WP_011065002.1.
- GDP + Reduced thioredoxin → DGDP + H2O + Oxidized thioredoxin in the cytosol. Ribonucleoside-diphosphate reductase (GDP) (EC 1.17.4.1), encoded by WP_011066511.1 or (WP_011067484.1 and WP_011067486.1).
- ATP + DGMP ⇌ ADP + DGDP in the cytosol. Deoxyguanylate kinase (dGMP:ATP) (EC 2.7.4.8), encoded by WP_011065903.1.
- ATP + DGDP ⇌ ADP + DGTP in the cytosol. Nucleoside-diphosphate kinase (ATP:dGDP) (EC 2.7.4.6), encoded by WP_011066186.1.
- DGTP + H2O → DGMP + H+ + Diphosphate in the cytosol. Nucleoside triphosphate pyrophosphorylase (dgtp) (EC 3.6.1.19), encoded by WP_011064468.1 or WP_011066712.1.
- DGMP + H2O → Deoxyguanosine + Phosphate in the cytosol. 5'-nucleotidase (dGMP) (EC 3.1.3.89), encoded by WP_011065002.1.
- Reduced thioredoxin + UDP → DUDP + H2O + Oxidized thioredoxin in the cytosol. Ribonucleoside-diphosphate reductase (UDP) (EC 1.17.4.1), encoded by WP_011066511.1 or (WP_011067484.1 and WP_011067486.1).
- ATP + Reduced thioredoxin → DATP + H2O + Oxidized thioredoxin in the cytosol. Ribonucleoside triphosphate reductase  ATP (EC 1.17.4.2), encoded by WP_011064997.1.
- GTP + Reduced thioredoxin → DGTP + H2O + Oxidized thioredoxin in the cytosol. Ribonucleoside triphosphate reductase  GTP (EC 1.17.4.2), encoded by WP_011064997.1.

Genes: WP_011065159.1, WP_011065375.1, WP_011065432.1, WP_011064543.1, WP_011064417.1, WP_011066420.1, WP_011065669.1, WP_011066150.1, WP_011066399.1, WP_011066200.1, WP_011066164.1, WP_011065903.1, WP_011064989.1, WP_011066598.1, WP_011067492.1, WP_011067615.1, WP_041544123.1, WP_011064438.1, WP_011067395.1, WP_011066240.1, WP_011064789.1, WP_011064480.1, WP_011066824.1, WP_011066186.1, WP_011066382.1, WP_011065002.1, WP_011067020.1, WP_011064903.1, WP_011065911.1, WP_011066631.1, WP_011064468.1, WP_011066712.1, WP_011066500.1, WP_011064843.1, WP_011066241.1, WP_011066737.1, WP_011066511.1, WP_011067484.1, WP_011067486.1, WP_011064997.1, WP_011064430.1, WP_011066140.1, WP_011065988.1, WP_011065888.1, WP_011067381.1, WP_011065462.1